One subsystem of EMBL GEMs Rothia nasimurium PT 32, a genome-scale metabolic model of Rothia nasimurium PT 32: 8 reactions and 7 genes.
The model file names no subsystems; reactions are grouped by the subsystem or pathway that their identifiers have in BiGG, VMH, KEGG or MetaCyc, so a group may be only a fragment of its pathway.

reaction | equation | compartment | EC | gene rule | PMID
Glucose 6-phosphate dehydrogenase | D-Glucose 6-phosphate + Nicotinamide adenine dinucleotide phosphate <=> 6-phospho-D-glucono-1,5-lactone + H+ + Nicotinamide adenine dinucleotide phosphate - reduced | cytosol | 1.1.1.49 | WP_083092859.1 | -
6-phosphogluconolactonase | 6-phospho-D-glucono-1,5-lactone + H2O => 6-Phospho-D-gluconate + H+ | cytosol | 3.1.1.31 | WP_083092865.1 | -
Phosphogluconate dehydrogenase | 6-Phospho-D-gluconate + Nicotinamide adenine dinucleotide phosphate => CO2 + Nicotinamide adenine dinucleotide phosphate - reduced + D-Ribulose 5-phosphate | cytosol | 1.1.1.44 | WP_083091223.1 | -
Ribulose 5-phosphate 3-epimerase | D-Ribulose 5-phosphate <=> D-Xylulose 5-phosphate | cytosol | 5.1.3.1 | WP_083091620.1 | -
Transketolase | Alpha-D-Ribose 5-phosphate + D-Xylulose 5-phosphate <=> Glyceraldehyde 3-phosphate + Sedoheptulose 7-phosphate | cytosol | 2.2.1.1 | WP_083092855.1 | -
Transaldolase | Glyceraldehyde 3-phosphate + Sedoheptulose 7-phosphate <=> D-Erythrose 4-phosphate + D-Fructose 6-phosphate | cytosol | 2.2.1.2 | WP_083092857.1 | -
Transketolase | D-Erythrose 4-phosphate + D-Xylulose 5-phosphate <=> D-Fructose 6-phosphate + Glyceraldehyde 3-phosphate | cytosol | 2.2.1.1 | WP_083092855.1 | -
Ribose-5-phosphate isomerase | Alpha-D-Ribose 5-phosphate <=> D-Ribulose 5-phosphate | cytosol | 5.3.1.6 | WP_083091208.1 | -

Subsystem: Pentose phosphate pathway